# Mismatch repair - Nothobranchius furzeri (turquoise killifish)
KEGG pathway nfu03430
Organism: Nothobranchius furzeri (turquoise killifish) (Eukaryotes > Animals > Fishes > other Teleostei)
The steps and any description are KEGG's general ones. This genome's genes are matched to them by orthology.
Class: Genetic Information Processing > Replication and repair

Genes:
- pold1 (107376654): DNA polymerase delta catalytic subunit [K02327; EC 2.7.7.7]
- pold2 (107393672): DNA polymerase delta subunit 2 [K02328]
- 107372508: single-stranded DNA-binding protein, mitochondrial-like [K03111]
- ssbp1 (107387379): single-stranded DNA-binding protein, mitochondrial-like [K03111]
- pold3 (107383448): DNA polymerase delta subunit 3 [K03504]
- pold4 (107382366): DNA polymerase delta subunit 4 [K03505]
- pcna (107394180): proliferating cell nuclear antigen [K04802]
- rpa1 (107380123): replication protein A 70 kDa DNA-binding subunit [K07466]
- 107395678: replication protein A 70 kDa DNA-binding subunit-like isoform X1 [K07466]
- mlh1 (107375390): DNA mismatch repair protein MLH1 [K08734]
- msh2 (107387525): DNA mismatch repair protein MSH2 [K08735]
- msh3 (107394171): DNA mismatch repair protein MSH3 [K08736]
- msh6 (107375752): DNA mismatch repair protein MSH6 [K08737]
- mlh3 (107392397): DNA mismatch repair protein MLH3 [K08739]
- rpa2 (107379375): replication factor A2 [K10739]
- rpa3 (107374195): replication factor A3 [K10740]
- exo1 (107375481): exonuclease 1 [K10746; EC 3.1.-.-]
- lig1 (107383457): DNA ligase 1 [K10747; EC 6.5.1.1, 6.5.1.6, 6.5.1.7]
- rfc1 (107382143): replication factor C subunit 1 [K10754]
- rfc4 (107387433): replication factor C subunit 4 [K10755]
- rfc2 (107391507): replication factor C subunit 2 [K10755]
- rfc5 (107386245): replication factor C subunit 5 [K10756]
- rfc3 (107386917): replication factor C subunit 3 [K10756]
- pms2 (107388163): DNA mismatch repair protein PMS2 [K10858]
